# Protein homeostasis > ubiquitin-proteasome system > membrane-associated protein degradation > ER-associated protein degradation (ERAD) > HRD1 E3 ubiquitin ligase complex > associated plant-specific component PAWH

Organism: Davidia involucrata
Source: MapMan bin assignment (PLAZA 5.0)

Genes assigned to this bin (2):
- Dinv21652
- Dinv39164

Identifier: 19.2.4.2.1.6
Parent bin: Protein homeostasis > ubiquitin-proteasome system > membrane-associated protein degradation > ER-associated protein degradation (ERAD) > HRD1 E3 ubiquitin ligase complex
